Organism: Ancylobacter rudongensis. Proteins placed by automatic annotation (unreviewed entries).

Sub-pathway: L-glutamate from L-proline
Step 2 of 2: L-glutamate gamma-semialdehyde dehydrogenase (EC 1.2.1.88); proline dehydrogenase (EC 1.5.5.2). Genes: SAMN05660859_0964 (A0A1G4Q4Z9)
  L-glutamate 5-semialdehyde + NAD(+) + H2O = L-glutamate + NADH + 2 H(+) [RHEA:30235]
  L-proline + a quinone = (S)-1-pyrroline-5-carboxylate + a quinol + H(+) [RHEA:23784]

Pathway: L-proline degradation into L-glutamate (amino-acid degradation) in Ancylobacter rudongensis.
